One subsystem of KBase model GCF_000022365.1, a genome-scale metabolic model of Thermococcus gammatolerans EJ3: 4 reactions.
The model file names no subsystems; reactions are grouped by the subsystem or pathway that their identifiers have in BiGG, VMH, KEGG or MetaCyc, so a group may be only a fragment of its pathway.

1. Fatty acid oxidation (double bond on even num. carbon), peroxisomal
   8 NADH + NADP + 9 Acetyl-CoA + 8 H2O2 + 8 H+ -> 8 H2O + 8 NAD + NADPH + 8 O2 + 8 CoA + Octadecenoyl-CoA  (cytosol)

2. Fatty acid oxidation (double bond on even num. carbon), peroxisomal
   7 NADH + NADP + 8 Acetyl-CoA + 7 H2O2 + 7 H+ -> 7 H2O + 7 NAD + NADPH + 7 O2 + 7 CoA + Hexadecenoyl-CoA  (cytosol)

3. Acetyl-CoA:acetyl-CoA C-acetyltransferase, EC 2.3.1.9
   2 Acetyl-CoA -> CoA + Acetoacetyl-CoA  (cytosol)
   KEGG R00238

4. fatty acid oxidation (double bonds on even num. carbon), peroxisomal
   6 NADH + NADP + 7 Acetyl-CoA + 6 H2O2 + 6 H+ -> 6 H2O + 6 NAD + NADPH + 6 O2 + 6 CoA + Tetradecenoyl-CoA  (cytosol)

Subsystem: Fatty Acid Degradation